2-deoxy-D-ribose 1-phosphate degradation in Thermovibrio ammonificans HB-1

Class: Carbohydrate degradation. Proteins placed by automatic annotation (unreviewed entries).

Sub-pathway: D-glyceraldehyde 3-phosphate and acetaldehyde from 2-deoxy-alpha-D-ribose 1-phosphate
Step 2 of 2: deoxyribose-phosphate aldolase (EC 4.1.2.4). Genes: deoC (Theam_1195, E8T2V0)
  2-deoxy-D-ribose 5-phosphate = D-glyceraldehyde 3-phosphate + acetaldehyde [RHEA:12821]
